Pathway: Vitamin B6 metabolism - Bradyrhizobium roseum
KEGG pathway bros00750
Organism: Bradyrhizobium roseum (Prokaryotes > Bacteria > Alphaproteobacteria > Bradyrhizobium)
Derived from the reference map by orthology, which does not show that the pathway is active here.
Class: Metabolism > Metabolism of cofactors and vitamins

## Pyridoxal phosphate biosynthesis, erythrose-4P => pyridoxal-P (module M00124, partly present)
Step 1: D-Erythrose 4-phosphate <=> 4-Phospho-D-erythronate. Reaction R01825. No gene is listed for this step.
Step 2: 4-Phospho-D-erythronate <=> 2-Oxo-3-hydroxy-4-phosphobutanoate. Reaction R04210. No gene is listed for this step.
Step 3: 2-Oxo-3-hydroxy-4-phosphobutanoate <=> O-Phospho-4-hydroxy-L-threonine. O-Phospho-4-hydroxy-L-threonine + 2-Oxoglutarate <=> 2-Oxo-3-hydroxy-4-phosphobutanoate + L-Glutamate (R05085, EC 2.6.1.52). Catalysed by phosphoserine aminotransferase: QUH67_29530.
Step 4: O-Phospho-4-hydroxy-L-threonine => 2-Amino-3-oxo-4-phosphonooxybutyrate. O-Phospho-4-hydroxy-L-threonine + NAD+ <=> 2-Amino-3-oxo-4-phosphonooxybutyrate + NADH + H+ (R05681, EC 1.1.1.262). Catalysed by 4-hydroxythreonine-4-phosphate dehydrogenase: pdxA (QUH67_20070).
Step 5: 2-Amino-3-oxo-4-phosphonooxybutyrate => 3-Amino-2-oxopropyl phosphate. 2-Amino-3-oxo-4-phosphonooxybutyrate <=> 3-Amino-2-oxopropyl phosphate + CO2 (R07406, EC 1.1.1.262). Catalysed by 4-hydroxythreonine-4-phosphate dehydrogenase: pdxA.
Step 6: 3-Amino-2-oxopropyl phosphate => Pyridoxine phosphate. 3-Amino-2-oxopropyl phosphate + 1-Deoxy-D-xylulose 5-phosphate <=> Pyridoxine phosphate + Orthophosphate + 2 H2O (R05838, EC 2.6.99.2). Catalysed by pyridoxine 5-phosphate synthase: QUH67_15390.
Step 7: Pyridoxine phosphate => Pyridoxal phosphate. Pyridoxine phosphate + Oxygen <=> Hydrogen peroxide + Pyridoxal phosphate (R00278, EC 1.4.3.5). Catalysed by pyridoxamine 5'-phosphate oxidase: pdxH (QUH67_09455).

## Further reactions
- O-Phospho-4-hydroxy-L-threonine => 4-Hydroxy-L-threonine. O-Phospho-4-hydroxy-L-threonine + H2O <=> 4-Hydroxy-L-threonine + Orthophosphate (R05086, EC 4.2.3.1). Catalysed by threonine synthase: thrC (QUH67_03555), QUH67_17000.
- Pyridoxal => Pyridoxal phosphate. ATP + Pyridoxal <=> ADP + Pyridoxal phosphate (R00174, EC 2.7.1.35). Catalysed by pyridoxine kinase: pdxY (QUH67_19535).
- Pyridoxine <=> Pyridoxal. Pyridoxine + Oxygen <=> Pyridoxal + Hydrogen peroxide (R01711, EC 1.4.3.5). Catalysed by pyridoxamine 5'-phosphate oxidase: pdxH.
- Pyridoxine => Pyridoxine phosphate. ATP + Pyridoxine <=> ADP + Pyridoxine phosphate (R01909, EC 2.7.1.35). Catalysed by pyridoxine kinase: pdxY.
- Pyridoxamine phosphate => Pyridoxal phosphate. Pyridoxamine phosphate + H2O + Oxygen <=> Pyridoxal phosphate + Ammonia + Hydrogen peroxide (R00277, EC 1.4.3.5). Catalysed by pyridoxamine 5'-phosphate oxidase: pdxH.
- Pyridoxamine <=> Pyridoxal. Pyridoxamine + H2O + Oxygen <=> Pyridoxal + Ammonia + Hydrogen peroxide (R01710, EC 1.4.3.5). Catalysed by pyridoxamine 5'-phosphate oxidase: pdxH.
- Pyridoxamine => Pyridoxamine phosphate. ATP + Pyridoxamine <=> ADP + Pyridoxamine phosphate (R02493, EC 2.7.1.35). Catalysed by pyridoxine kinase: pdxY.

## Compounds on the reference map, across all species
Pyridoxal phosphate; L-Glutamine; D-Ribose 5-phosphate; D-Glyceraldehyde 3-phosphate; Succinate semialdehyde; Pyridoxal; Glycolaldehyde; D-Erythrose 4-phosphate; Pyridoxine; Pyridoxamine; Pyridoxine phosphate; Pyridoxamine phosphate; 4-Pyridoxate; 4-Pyridoxolactone; 2-(Acetamidomethylene)succinate; 3-Hydroxy-2-methylpyridine-5-carboxylate; 4-Phospho-D-erythronate; 2-(Hydroxymethyl)-4-oxobutanoate; 3-Hydroxy-2-methylpyridine-4,5-dicarboxylate; 2-(Hydroxymethyl)-3-(acetamidomethylene)succinate; 3-Hydroxy-4-hydroxymethyl-2-methylpyridine-5-carboxylate; 2-Methyl-3-hydroxy-5-formylpyridine-4-carboxylate; Isopyridoxal; 5-Pyridoxolactone; 2-Oxo-3-hydroxy-4-phosphobutanoate; O-Phospho-4-hydroxy-L-threonine; 4-Hydroxy-L-threonine; 2-Amino-3-oxo-4-phosphonooxybutyrate; 3-Amino-2-oxopropyl phosphate

## Related pathways
- Glycolysis / Gluconeogenesis; Pentose phosphate pathway; Glyoxylate and dicarboxylate metabolism; Butanoate metabolism; Thiamine metabolism
